Organism: Deinococcus detaillensis. Proteins placed by automatic annotation (unreviewed entries).

Sub-pathway: 2-amino-4-hydroxy-6-hydroxymethyl-7,8-dihydropteridine diphosphate from 7,8-dihydroneopterin triphosphate
Step 3 of 4: dihydroneopterin aldolase (EC 4.1.2.25). Genes: folB (FNU79_09185, A0A553UZH9)
  7,8-dihydroneopterin = 6-hydroxymethyl-7,8-dihydropterin + glycolaldehyde [RHEA:10540]

Sub-pathway: 7,8-dihydrofolate from 2-amino-4-hydroxy-6-hydroxymethyl-7,8-dihydropteridine diphosphate and 4-aminobenzoate
Step 1 of 2: dihydropteroate synthase (EC 2.5.1.15). Genes: folP (FNU79_09180, A0A553UZH2)
  (7,8-dihydropterin-6-yl)methyl diphosphate + 4-aminobenzoate = 7,8-dihydropteroate + diphosphate [RHEA:19949]

Not placed at a step:
Other members. Genes: folK (FNU79_09190, A0A553UZI8)

Pathway: tetrahydrofolate biosynthesis (cofactor biosynthesis) in Deinococcus detaillensis.
